A KEGG organism pathway
Organism: Pseudomonas fortuita (Prokaryotes > Bacteria > other Gammaproteobacteria > Pseudomonas)
Projected from a reference pathway through KEGG orthologs, so not all of it need apply to this organism.

Genes:
* OZ911_21475: peptidylprolyl isomerase A [K03767; EC 5.2.1.8]

Name of this pathway: Viral life cycle - HIV-1 - Pseudomonas fortuita
KEGG pathway pfou03250
Class: Genetic Information Processing > Information processing in viruses
